EMBL GEMs Ferrithrix thermotolerans DSM 19514: Transport, extracellular
Organism: Ferrithrix thermotolerans DSM 19514
24 reactions and 7 genes.
The model file names no subsystems; reactions are grouped by the subsystem or pathway that their identifiers have in BiGG, VMH, KEGG or MetaCyc, so a group may be only a fragment of its pathway.

1. Acetoacetate transport via proton symport (ACACt2)
   Acetoacetate [extracellular space] + H+ [extracellular space] <=> Acetoacetate [cytosol] + H+ [cytosol]

2. Acetaldehyde reversible transport (ACALDt)
   Acetaldehyde [extracellular space] <=> Acetaldehyde [cytosol]
   Genes: none (spontaneous)

3. D arabinose reversible transport (ARAB_Dt)
   D Arabinose [extracellular space] <=> D Arabinose [cytosol]

4. L arganine reversible transport via proton symport (ARGt2r)
   L-Arginine [extracellular space] + H+ [extracellular space] => L-Arginine [cytosol] + H+ [cytosol]
   Genes: WP_072791898.1 or WP_072792157.1

5. ARGtiDF (ARGt5r)
   L-Arginine [extracellular space] <=> L-Arginine [cytosol]
   Genes: WP_072787838.1

6. Benzoate transport (diffusion) (BZt)
   Benzoate [extracellular space] <=> Benzoate [cytosol]
   Genes: none (spontaneous)

7. CO2 transporter via diffusion (CO2t)
   CO2 [extracellular space] <=> CO2 [cytosol]
   Genes: none (spontaneous)

8. Deoxyadenosine transport in via proton symport (DADNt2)
   Deoxyadenosine [extracellular space] + H+ [extracellular space] => Deoxyadenosine [cytosol] + H+ [cytosol]
   Genes: WP_072787752.1

9. Formate transport via diffusion (FORt)
   Formate [extracellular space] <=> Formate [cytosol]

10. Glyceraldehyde facilitated diffusion (GLYALDt)
   D-Glyceraldehyde [extracellular space] <=> D-Glyceraldehyde [cytosol]
   Genes: WP_084660013.1

11. Glycerol transport via channel (GLYCt)
   Glycerol [cytosol] <=> Glycerol [extracellular space]
   Genes: WP_084660013.1

12. Guanosine transport in via proton symport (GSNt2)
   Guanosine [extracellular space] + H+ [extracellular space] => Guanosine [cytosol] + H+ [cytosol]
   Genes: WP_072787752.1

13. Glutathione transport (GTHRDt2)
   Reduced glutathione [extracellular space] => Reduced glutathione [cytosol]

14. H2O transport via diffusion (H2Ot)
   H2O [extracellular space] <=> H2O [cytosol]
   Genes: none (spontaneous)

15. H2St
   Hydrogen sulfide [extracellular space] <=> Hydrogen sulfide [cytosol]
   Genes: none (spontaneous)

16. HCO3 NAt (HCO3_NAt)
   Sodium [extracellular space] + Bicarbonate [extracellular space] <=> Bicarbonate [cytosol] + Sodium [cytosol]

17. LYStiDF (LYSt5r)
   L-Lysine [extracellular space] <=> L-Lysine [cytosol]
   Genes: WP_072787838.1

18. Ammonia reversible transport (NH4t)
   Ammonium [extracellular space] <=> Ammonium [cytosol]
   Genes: WP_084660103.1 (can also be spontaneous)

19. O2 transport  diffusion (O2t)
   O2 [extracellular space] <=> O2 [cytosol]
   Genes: none (spontaneous)

20. Phosphate reversible transport via symport (PIt2r)
   H+ [extracellular space] + Phosphate [extracellular space] <=> H+ [cytosol] + Phosphate [cytosol]
   Genes: WP_084660465.1

21. Urea transport via facilitate diffusion (UREAt)
   Urea [extracellular space] <=> Urea [cytosol]
   Genes: WP_084660013.1

22. Xanthosine transport in via proton symport (XTSNt2)
   H+ [extracellular space] + Xanthosine [extracellular space] <=> H+ [cytosol] + Xanthosine [cytosol]
   Genes: WP_072787752.1

23. Ornithine transport via diffusion (ORNt)
   Ornithine [extracellular space] <=> Ornithine [cytosol]
   Genes: WP_072787838.1

24. Putrescine/ornithine antiporter (PTRCORNt7)
   Ornithine [cytosol] + Putrescine [extracellular space] <=> Putrescine [cytosol] + Ornithine [extracellular space]
   Genes: WP_072792157.1